Pathway: DNA replication - Lacinutrix neustonica
KEGG pathway lnu03030
Organism: Lacinutrix neustonica (Prokaryotes > Bacteria > Bacteroidota > Lacinutrix)
Genes are placed on KEGG's reference pathway by orthology. The organism may not use every step.
Class: Genetic Information Processing > Replication and repair

[Genes]
- N7U66_00665: exonuclease domain-containing protein [K02342; EC 2.7.7.7]
- N7U66_08405: 3'-5' exonuclease [K02342; EC 2.7.7.7]
- dnaE (N7U66_01585): DNA polymerase III subunit alpha [K02337; EC 2.7.7.7]
- dnaX (N7U66_04195): DNA polymerase III subunit gamma/tau [K02343; EC 2.7.7.7]
- holA (N7U66_20890): DNA polymerase III subunit delta [K02340; EC 2.7.7.7]
- dnaN (N7U66_00110): DNA polymerase III subunit beta [K02338; EC 2.7.7.7]
- ssb (N7U66_03240): single-stranded DNA-binding protein [K03111]
- ssb (N7U66_13810): single-stranded DNA-binding protein [K03111]
- ssb (N7U66_16710): single-stranded DNA-binding protein [K03111]
- N7U66_11830: ribonuclease H family protein [K03469; EC 3.1.26.4]
- N7U66_08155: ribonuclease HII [K03470; EC 3.1.26.4]
- polA (N7U66_10275): DNA polymerase I [K02335; EC 2.7.7.7]
